EMBL GEMs Geodermatophilus siccatus DSM 45419: Murein Biosynthesis
Organism: Geodermatophilus siccatus DSM 45419
11 reactions and 6 genes.
The model file names no subsystems; reactions are grouped by the subsystem or pathway that their identifiers have in BiGG, VMH, KEGG or MetaCyc, so a group may be only a fragment of its pathway.

1. N-Acetylneuraminate pyruvate-lyase, EC 2.5.1.56
   N-Acetyl-D-mannosamine + H2O + Phosphoenolpyruvate => N-Acetylneuraminate + Phosphate  (cytosol)
   Genes: WP_091213085.1

2. Murein D,D-carboxypeptidase (murein5p3p) (periplasm), EC 3.4.16.4
   H2O + Two linked disacharide pentapeptide and tripeptide murein units (uncrosslinked, middle of chain) => D-Alanine + Two linked disacharide tetrapeptide and tripeptide murein units (uncrosslinked, middle of chain)  (periplasm)
   Genes: WP_091218701.1

3. Murein polymerizing transglycosylase
   2 Undecaprenyl-diphospho-N-acetylmuramoyl-(N-acetylglucosamine)-L-ala-D-glu-meso-2,6-diaminopimeloyl-D-ala-D-ala [cytosol] => 2 H+ [cytosol] + 2 Undecaprenyl diphosphate [cytosol] + Two linked disacharide pentapeptide murein units (uncrosslinked, middle of chain) [periplasm]
   Genes: WP_091218301.1 or WP_091218950.1 or WP_091221051.1 or (WP_091218301.1 and WP_091221425.1)

4. Murein crosslinking transpeptidase 1A:(A2pm->D-ala) (periplasm)
   Two linked disacharide pentapeptide murein units (uncrosslinked, middle of chain) => D-Alanine + Two disacharide linked murein units, pentapeptide crosslinked tetrapeptide (A2pm->D-ala) (middle of chain)  (periplasm)
   Genes: WP_091218301.1 or WP_091221051.1

5. Murein D,D-carboxypeptidase (murein5px4p) (periplasm), EC 3.4.16.4
   H2O + Two disacharide linked murein units, pentapeptide crosslinked tetrapeptide (A2pm->D-ala) (middle of chain) => D-Alanine + Two disacharide linked murein units, tetrapeptide corsslinked tetrapeptide (A2pm->D-ala) (middle of chain)  (periplasm)
   Genes: WP_091218701.1

6. Murein crosslinking transpeptidase 1B:(A2pm->A2pm) (periplasm)
   Two linked disacharide pentapeptide murein units (uncrosslinked, middle of chain) => D-Alanyl-D-alanine + Two disacharide linked murein units, pentapeptide corsslinked tripeptide (A2pm->A2pm) (middle of chain)  (periplasm)
   Genes: WP_091218301.1 or WP_091221051.1

7. Murein D,D-carboxypeptidase (murein5p5p) (periplasm), EC 3.4.16.4
   H2O + Two linked disacharide pentapeptide murein units (uncrosslinked, middle of chain) => D-Alanine + Two linked disacharide pentapeptide and tetrapeptide murein units (uncrosslinked, middle of chain)  (periplasm)
   Genes: WP_091218701.1

8. Murein D,D-carboxypeptidase (murein5p4p) (periplasm), EC 3.4.16.4
   H2O + Two linked disacharide pentapeptide and tetrapeptide murein units (uncrosslinked, middle of chain) => D-Alanine + Two linked disacharide tetrapeptide murein units (uncrosslinked, middle of chain)  (periplasm)
   Genes: WP_091218701.1

9. Murein polymerizing transglycosylase 2 (three linked units)
   Undecaprenyl-diphospho-N-acetylmuramoyl-(N-acetylglucosamine)-L-ala-D-glu-meso-2,6-diaminopimeloyl-D-ala-D-ala [cytosol] + Two linked disacharide pentapeptide murein units (uncrosslinked, middle of chain) [periplasm] => H+ [cytosol] + Undecaprenyl diphosphate [cytosol] + Three linked disacharide pentapeptide murein units (uncrosslinked, middle of chain) [periplasm]
   Genes: WP_091218301.1 or (WP_091218301.1 and WP_091221425.1)

10. Murein crosslinking transpeptidase 1A:(A2pm->D-ala) (periplasm)
   Three linked disacharide pentapeptide murein units (uncrosslinked, middle of chain) => 2 D-Alanine + Three disacharide linked murein units (pentapeptide crosslinked tetrapeptide (A2pm->D-ala) tetrapeptide corsslinked tetrapeptide (A2pm->D-ala)) (middle of chain)  (periplasm)
   Genes: WP_091218301.1 or WP_091221051.1

11. Murein D,D-carboxypeptidase (murein5px4px4p) (periplasm), EC 3.4.16.4
   H2O + Three disacharide linked murein units (pentapeptide crosslinked tetrapeptide (A2pm->D-ala) tetrapeptide corsslinked tetrapeptide (A2pm->D-ala)) (middle of chain) => D-Alanine + Three disacharide linked murein units (tetrapeptide crosslinked tetrapeptide (A2pm->D-ala) & tetrapeptide corsslinked tetrapeptide (A2pm->D-ala)) (middle of chain)  (periplasm)
   Genes: WP_091218701.1